L-alanine degradation via transaminase pathway in Wolfiporia cocos MD-104 SS10

Class: Amino-acid degradation. Proteins placed by automatic annotation (unreviewed entries).

Other members. Genes: WOLCODRAFT_167615 (A0A2H3J5S6)
